# Mismatch repair - Bifidobacterium coryneforme
KEGG pathway bcor03430
Organism: Bifidobacterium coryneforme (Prokaryotes > Bacteria > Actinomycetota > Bifidobacterium)
The steps and any description are KEGG's general ones. This genome's genes are matched to them by orthology.
Class: Genetic Information Processing > Replication and repair

Genes:
BCOR_0355: ATP-dependent DNA helicase, UvrD/REP family [K03657; EC 5.6.2.4]
BCOR_0412: DNA helicaseII-like protein [K03657; EC 5.6.2.4]
BCOR_0776: ATP-dependent DNA helicase PcrA [K03657; EC 5.6.2.4]
BCOR_0389: exodeoxyribonuclease VII large subunit [K03601; EC 3.1.11.6]
BCOR_0388: Exonuclease VII, small subunit [K03602; EC 3.1.11.6]
BCOR_0231: single-strand DNA-binding protein [K03111]
BCOR_0984: phage-related single-strand binding protein [K03111]
BCOR_1059: single-strand binding family protein [K03111]
BCOR_0435: 1-(5-phosphoribosyl)-5-[(5-phosphoribosylamino)methylideneamino] imidazole-4-carboxamide isomerase [K02337; EC 2.7.7.7]
BCOR_0038: DNA polymerase III subunit beta [K02338; EC 2.7.7.7]
BCOR_1331: DNA polymerase III, subunits gamma and tau [K02343; EC 2.7.7.7]
BCOR_0604: DNA polymerase III, delta subunit [K02340; EC 2.7.7.7]
BCOR_1312: DNA polymerase III, delta' subunit [K02341; EC 2.7.7.7]
BCOR_0479: DNA polymerase III, epsilon subunit [K02342; EC 2.7.7.7]
BCOR_0906: LigA NAD-dependent DNA ligase [K01972; EC 6.5.1.2]
